Organism: Streptomyces boncukensis. Proteins placed by automatic annotation (unreviewed entries).

Sub-pathway: N-formimidoyl-L-glutamate from L-histidine
Step 1 of 3: histidine ammonia-lyase (EC 4.3.1.3). Genes: hutH (G5C65_11085, A0A6G4WUU7)
  L-histidine = trans-urocanate + NH4(+) [RHEA:21232]
Step 2 of 3: urocanate hydratase (EC 4.2.1.49). Genes: hutU (G5C65_26250, A0A6G4X547)
  4-imidazolone-5-propanoate = trans-urocanate + H2O [RHEA:13101]
Step 3 of 3: imidazolonepropionase (EC 3.5.2.7). Genes: hutI (G5C65_26265, A0A6G4X4Y3)
  4-imidazolone-5-propanoate + H2O = N-formimidoyl-L-glutamate [RHEA:23660]

Pathway: L-histidine degradation into L-glutamate (amino-acid degradation) in Streptomyces boncukensis.
